Vitamins and Cofactor Biosynthesis in Sphingomonas pruni NBRC 15498
Subsystem of EMBL GEMs Sphingomonas pruni NBRC 15498, a genome-scale metabolic model of Sphingomonas pruni NBRC 15498. It holds 5 reactions and 3 genes.
The model file names no subsystems; reactions are grouped by the subsystem or pathway that their identifiers have in BiGG, VMH, KEGG or MetaCyc, so a group may be only a fragment of its pathway.

reaction | equation | compartment | EC | gene rule | PMID
Acyl Carrier Protein Synthase | Coenzyme A + H2O => 2 H+ + Pantetheine 4'-phosphate + Adenosine 3',5'-bisphosphate | cytosol | 3.6.1.- | WP_066590318.1 | -
Oxygen Independent coproporphyrinogen-III oxidase | 2 S-Adenosyl-L-methionine + Coproporphyrinogen III + 2 Nicotinamide adenine dinucleotide phosphate - reduced + 2 Ferredoxin (oxidized form 4:2) => 2 CO2 + 2 5'-Deoxyadenosine + 2 H+ + 2 L-Methionine + 2 Nicotinamide adenine dinucleotide phosphate + Protoporphyrinogen IX + 2 Ferredoxin (reduced form 4:2) | cytosol | - | WP_066593237.1 | -
Hydroxymethylpyrimidine kinase (CTP) | 4-Amino-5-hydroxymethyl-2-methylpyrimidine + CTP => 4-Amino-2-methyl-5-phosphomethylpyrimidine + CDP + H+ | cytosol | - | WP_066586263.1 | -
Hydroxymethylpyrimidine kinase (UTP) | 4-Amino-5-hydroxymethyl-2-methylpyrimidine + UTP => 4-Amino-2-methyl-5-phosphomethylpyrimidine + H+ + UDP | cytosol | - | WP_066586263.1 | -
Hydroxymethylpyrimidine kinase (GTP) | 4-Amino-5-hydroxymethyl-2-methylpyrimidine + GTP => 4-Amino-2-methyl-5-phosphomethylpyrimidine + GDP + H+ | cytosol | - | WP_066586263.1 | -